Cysteine and methionine metabolism - Clavispora lusitaniae CBS 6936
KEGG pathway clus00270
Organism: Clavispora lusitaniae CBS 6936 (Eukaryotes > Fungi > Ascomycetes > Pichiomycetes)
Genes are placed on KEGG's reference pathway by orthology. The organism may not use every step.
Class: Metabolism > Amino acid metabolism

Cysteine and methionine are sulfur-containing amino acids. Cysteine is synthesized from serine through different pathways in different organism groups. In bacteria and plants, cysteine is converted from serine (via acetylserine) by transfer of hydrogen sulfide. In animals, methionine-derived homocysteine is used as sulfur source and its condensation product with serine (cystathionine) is converted to cysteine. Cysteine is metabolized to pyruvate in multiple routes. Methionine is an essential amino acid, which animals cannot synthesize. In bacteria and plants, methionine is synthesized from aspartate. S-Adenosylmethionine (SAM), synthesized from methionine and ATP, is a methyl group donor in many important transfer reactions including DNA methylation for regulation of gene expression. SAM may also be used to regenerate methionine in the methionine salvage pathway.

Methionine biosynthesis, aspartate => homoserine => methionine (module M00017, complete in this genome):
(1) L-Aspartate => 4-Phospho-L-aspartate. ATP + L-Aspartate <=> ADP + 4-Phospho-L-aspartate (R00480, EC 2.7.2.4). Catalysed by aspartate kinase: A9F13_25g00759.
(2) 4-Phospho-L-aspartate => L-Aspartate 4-semialdehyde. L-Aspartate 4-semialdehyde + Orthophosphate + NADP+ <=> 4-Phospho-L-aspartate + NADPH + H+ (R02291, EC 1.2.1.11). Catalysed by aspartate-semialdehyde dehydrogenase: A9F13_20g00649.
(3) L-Aspartate 4-semialdehyde <=> L-Homoserine. L-Homoserine + NAD+ <=> L-Aspartate 4-semialdehyde + NADH + H+ (R01773, EC 1.1.1.3). Catalysed by homoserine dehydrogenase: A9F13_13g00418. Alternatively: L-Homoserine + NADP+ <=> L-Aspartate 4-semialdehyde + NADPH + H+ (R01775, EC 1.1.1.3). Catalysed by homoserine dehydrogenase: A9F13_13g00418.
(4) L-Homoserine <=> O-Succinyl-L-homoserine. Succinyl-CoA + L-Homoserine <=> CoA + O-Succinyl-L-homoserine (R01777, EC 2.3.1.46). Catalysed by homoserine O-acetyltransferase/O-succinyltransferase: A9F13_01g00913.
(5) O-Succinyl-L-homoserine => L-Cystathionine. O-Succinyl-L-homoserine + L-Cysteine <=> L-Cystathionine + Succinate (R03260, EC 2.5.1.48). Catalysed by cystathionine gamma-synthase: A9F13_04g00088.
(6) From the product of step 3: L-Homoserine => O-Phospho-L-homoserine. ATP + L-Homoserine <=> ADP + O-Phospho-L-homoserine (R01771, EC 2.7.1.39). Catalysed by homoserine kinase: A9F13_03g02981.
(7) O-Phospho-L-homoserine => L-Cystathionine. Reaction R13363. No gene is listed for this step.
(8) L-Cystathionine => L-Homocysteine. L-Cystathionine + H2O <=> L-Homocysteine + Ammonia + Pyruvate (R01286, EC 4.4.1.13). Catalysed by cysteine-S-conjugate beta-lyase: A9F13_10g00495.
(9) L-Homocysteine => L-Methionine. 5-Methyltetrahydropteroyltri-L-glutamate + L-Homocysteine <=> Tetrahydropteroyltri-L-glutamate + L-Methionine (R04405, EC 2.1.1.14). Catalysed by 5-methyltetrahydropteroyltriglutamate--homocysteine methyltransferase: A9F13_08g02035.

Methionine salvage pathway (module M00034, complete in this genome):
(1) L-Methionine => S-Adenosyl-L-methionine. Orthophosphate + Diphosphate + S-Adenosyl-L-methionine <=> ATP + L-Methionine + H2O (R00177, EC 2.5.1.6). Catalysed by S-adenosylmethionine synthetase: A9F13_03g03179.
(2) S-Adenosyl-L-methionine => S-Adenosylmethioninamine. S-Adenosyl-L-methionine + H+ <=> S-Adenosylmethioninamine + CO2 (R00178, EC 4.1.1.50). Catalysed by S-adenosylmethionine decarboxylase: A9F13_10g01276.
(3) S-Adenosylmethioninamine => 5'-Methylthioadenosine. S-Adenosylmethioninamine + Putrescine <=> 5'-Methylthioadenosine + Spermidine (R01920, EC 2.5.1.16). Catalysed by spermidine synthase: A9F13_09g00484.
(4) 5'-Methylthioadenosine => 5-Methylthio-D-ribose. Reaction R01401. No gene is listed for this step.
(5) 5-Methylthio-D-ribose => S-Methyl-5-thio-D-ribose 1-phosphate. Reaction R04143. No gene is listed for this step.
- Alternative to steps 4-5: 5'-Methylthioadenosine => S-Methyl-5-thio-D-ribose 1-phosphate. 5'-Methylthioadenosine + Orthophosphate <=> Adenine + S-Methyl-5-thio-D-ribose 1-phosphate (R01402, EC 2.4.2.28). Catalysed by 5'-methylthioadenosine phosphorylase: A9F13_10g00077.
(6) S-Methyl-5-thio-D-ribose 1-phosphate <=> S-Methyl-5-thio-D-ribulose 1-phosphate (R04420, EC 5.3.1.23). Catalysed by methylthioribose-1-phosphate isomerase: A9F13_05g00946.
(7) S-Methyl-5-thio-D-ribulose 1-phosphate => 2,3-Diketo-5-methylthiopentyl-1-phosphate. S-Methyl-5-thio-D-ribulose 1-phosphate <=> 2,3-Diketo-5-methylthiopentyl-1-phosphate + H2O (R07392, EC 4.2.1.109). Catalysed by methylthioribulose-1-phosphate dehydratase: A9F13_10g00220.
(8) 2,3-Diketo-5-methylthiopentyl-1-phosphate => 2-Hydroxy-3-keto-5-methylthiopentenyl-1-phosphate. Reaction R07393. No gene is listed for this step.
(9) 2-Hydroxy-3-keto-5-methylthiopentenyl-1-phosphate => 1,2-Dihydroxy-5-(methylthio)pent-1-en-3-one. Reaction R07394. No gene is listed for this step.
- Alternative to steps 8-9: 2,3-Diketo-5-methylthiopentyl-1-phosphate => 1,2-Dihydroxy-5-(methylthio)pent-1-en-3-one. 2,3-Diketo-5-methylthiopentyl-1-phosphate + H2O <=> 1,2-Dihydroxy-5-(methylthio)pent-1-en-3-one + Orthophosphate (R07395, EC 3.1.3.77). Catalysed by enolase-phosphatase E1: A9F13_22g00627.
(10) 1,2-Dihydroxy-5-(methylthio)pent-1-en-3-one => 4-Methylthio-2-oxobutanoic acid. 1,2-Dihydroxy-5-(methylthio)pent-1-en-3-one + Oxygen <=> 4-Methylthio-2-oxobutanoic acid + Formate (R07364, EC 1.13.11.54). Catalysed by 1,2-dihydroxy-3-keto-5-methylthiopentene dioxygenase: A9F13_07g01375.
(11) 4-Methylthio-2-oxobutanoic acid => L-Methionine. Reaction R07396 or R12507. No gene is listed for this step.

Cysteine biosynthesis, homocysteine + serine => cysteine (module M00338, complete in this genome):
(1) L-Serine + L-Homocysteine => L-Cystathionine. L-Serine + L-Homocysteine <=> L-Cystathionine + H2O (R01290, EC 4.2.1.22). Catalysed by cystathionine beta-synthase: A9F13_19g00429.
(2) L-Cystathionine <=> L-Cysteine. L-Cystathionine + H2O <=> L-Cysteine + Ammonia + 2-Oxobutanoate (R01001, EC 4.4.1.1). Catalysed by cystathionine gamma-lyase: A9F13_07g00462.

Further reactions:
- S-Adenosyl-L-homocysteine => L-Homocysteine. S-Adenosyl-L-homocysteine + H2O <=> Adenosine + L-Homocysteine (R00192, EC 3.13.2.1). Catalysed by adenosylhomocysteinase: A9F13_02g04488.
- O-Acetyl-L-serine + Hydrogen sulfide => L-Cysteine. O-Acetyl-L-serine + Hydrogen sulfide <=> L-Cysteine + Acetate (R00897, EC 2.5.1.47). Catalysed by cysteine synthase: A9F13_05g02541, A9F13_22g00682; O-acetylhomoserine/O-acetylserine sulfhydrylase: A9F13_08g00792.
- S-Adenosylmethioninamine => 5'-Methylthioadenosine. S-Adenosylmethioninamine + Spermidine <=> 5'-Methylthioadenosine + Spermine (R02869, EC 2.5.1.22). Catalysed by spermine synthase: A9F13_11g01012.
- 1,2-Dihydroxy-5-(methylthio)pent-1-en-3-one => 3-(Methylthio)propanoate. 1,2-Dihydroxy-5-(methylthio)pent-1-en-3-one + Oxygen <=> 3-(Methylthio)propanoate + Formate + CO (R07363, EC 1.13.11.53). Catalysed by 1,2-dihydroxy-3-keto-5-methylthiopentene dioxygenase: A9F13_07g01375.
- L-Homocysteine => L-Methionine. S-Methyl-L-methionine + L-Homocysteine <=> 2 L-Methionine (R11063, EC 2.1.1.10). Catalysed by homocysteine S-methyltransferase: A9F13_09g01870.
- L-Homoserine => O-Acetyl-L-homoserine. Acetyl-CoA + L-Homoserine <=> CoA + O-Acetyl-L-homoserine (R01776, EC 2.3.1.31). Catalysed by homoserine O-acetyltransferase/O-succinyltransferase: A9F13_01g00913.
- O-Acetyl-L-homoserine => L-Homocysteine. O-Acetyl-L-homoserine + Thiosulfate + Thioredoxin + H+ <=> L-Homocysteine + Sulfite + Thioredoxin disulfide + Acetate (R02026). Catalysed by cystathionine gamma-synthase: A9F13_04g00088.
- O-Acetyl-L-homoserine => L-Cystathionine. O-Acetyl-L-homoserine + L-Cysteine <=> L-Cystathionine + Acetate (R03217, EC 2.5.1.48). Catalysed by cystathionine gamma-synthase: A9F13_04g00088.
- O-Succinyl-L-homoserine => 2-Oxobutanoate. O-Succinyl-L-homoserine + H2O <=> 2-Oxobutanoate + Succinate + Ammonia (R00999, EC 2.5.1.48). Catalysed by cystathionine gamma-synthase: A9F13_04g00088.
- 2-Oxobutanoate <=> (S)-2-Aminobutanoate. (S)-2-Aminobutanoate + 2-Oxoglutarate <=> 2-Oxobutanoate + L-Glutamate (R10991, EC 2.6.1.42). Catalysed by branched-chain amino acid aminotransferase: A9F13_08g02541.
- (S)-2-Aminobutanoate => gamma-L-Glutamyl-L-2-aminobutyrate. ATP + L-Glutamate + (S)-2-Aminobutanoate <=> ADP + Orthophosphate + gamma-L-Glutamyl-L-2-aminobutyrate (R10993, EC 6.3.2.2). Catalysed by glutamate---cysteine ligase catalytic subunit: A9F13_05g00715.
- gamma-L-Glutamyl-L-2-aminobutyrate => Ophthalmate. ATP + gamma-L-Glutamyl-L-2-aminobutyrate + Glycine <=> ADP + Orthophosphate + Ophthalmate (R10994, EC 6.3.2.3). Catalysed by glutathione synthase: A9F13_10g02013.
- O-Succinyl-L-homoserine => L-Homocysteine. O-Succinyl-L-homoserine + Hydrogen sulfide <=> L-Homocysteine + Succinate (R01288, EC 2.5.1.48). Catalysed by cystathionine gamma-synthase: A9F13_04g00088.
- L-Cysteine <=> Pyruvate. L-Cysteine + H2O <=> Hydrogen sulfide + Pyruvate + Ammonia (R00782, EC 4.4.1.1, 4.4.1.13). Catalysed by cystathionine gamma-lyase: A9F13_07g00462; cysteine-S-conjugate beta-lyase: A9F13_10g00495.
- L-Cysteine => 3-Sulfino-L-alanine. L-Cysteine + Oxygen <=> 3-Sulfino-L-alanine (R00893, EC 1.13.11.20). Catalysed by cysteine dioxygenase: A9F13_01g08272.
- 3-Sulfino-L-alanine => 3-Sulfinylpyruvate. 3-Sulfino-L-alanine + 2-Oxoglutarate <=> 3-Sulfinylpyruvate + L-Glutamate (R02619, EC 2.6.1.1). Catalysed by aspartate aminotransferase, cytoplasmic: A9F13_04g01782, A9F13_06g03025; aspartate aminotransferase, mitochondrial: A9F13_08g02277.
- Mercaptopyruvate => Pyruvate. Mercaptopyruvate + Thioredoxin <=> Hydrogen sulfide + Pyruvate + Thioredoxin disulfide (R03105, EC 2.8.1.2). Catalysed by thiosulfate/3-mercaptopyruvate sulfurtransferase: A9F13_18g00495.
- L-Cysteine <=> Mercaptopyruvate. L-Cysteine + 2-Oxoglutarate <=> Mercaptopyruvate + Glutamate (R00896, EC 2.6.1.1). Catalysed by aspartate aminotransferase, cytoplasmic: A9F13_04g01782, A9F13_06g03025; aspartate aminotransferase, mitochondrial: A9F13_08g02277.
- L-Cysteate <=> 3-Sulfopyruvate. L-Cysteate + 2-Oxoglutarate <=> 3-Sulfopyruvate + L-Glutamate (R02433, EC 2.6.1.1). Catalysed by aspartate aminotransferase, cytoplasmic: A9F13_04g01782, A9F13_06g03025; aspartate aminotransferase, mitochondrial: A9F13_08g02277.
- L-Cystine => Thiocysteine. L-Cystine + H2O <=> Pyruvate + Ammonia + Thiocysteine (R02408, EC 4.4.1.1, 4.4.1.13). Catalysed by cystathionine gamma-lyase: A9F13_07g00462; cysteine-S-conjugate beta-lyase: A9F13_10g00495.
- L-Serine => Dehydroalanine. L-Serine <=> Dehydroalanine + H2O (R00590, EC 4.3.1.17). Catalysed by L-serine/L-threonine ammonia-lyase: A9F13_06g00418, A9F13_26g00385.
- O-Phospho-L-serine <=> 3-Phosphonooxypyruvate. O-Phospho-L-serine + 2-Oxoglutarate <=> 3-Phosphonooxypyruvate + L-Glutamate (R04173, EC 2.6.1.52). Catalysed by phosphoserine aminotransferase: A9F13_11g02387.
- 3-Phosphonooxypyruvate <=> 3-Phospho-D-glycerate. 3-Phospho-D-glycerate + NAD+ <=> 3-Phosphonooxypyruvate + NADH + H+ (R01513, EC 1.1.1.95). Catalysed by D-3-phosphoglycerate dehydrogenase / 2-oxoglutarate reductase: A9F13_01g02849.
- O-Phospho-L-serine => L-Cysteine. O-Phospho-L-serine + Hydrogen sulfide <=> L-Cysteine + Orthophosphate (R07274, EC 2.5.1.47). Catalysed by cysteine synthase: A9F13_05g02541, A9F13_22g00682.
- 1-Aminocyclopropane-1-carboxylate => 2-Oxobutanoate. 1-Aminocyclopropane-1-carboxylate + H2O <=> 2-Oxobutanoate + Ammonia (R00997, EC 3.5.99.7). Catalysed by 1-aminocyclopropane-1-carboxylate deaminase: A9F13_01g01166.
- L-Methionine S-oxide => L-Methionine. L-Methionine + Thioredoxin disulfide + H2O <=> L-Methionine S-oxide + Thioredoxin (R02025, EC 1.8.4.14). Catalysed by L-methionine (R)-S-oxide reductase: A9F13_03g02882.
- (2R)-3-Sulfolactate <=> 3-Sulfopyruvate. (2R)-3-Sulfolactate + NAD+ <=> 3-Sulfopyruvate + NADH + H+ (R07136, EC 1.1.1.37). Catalysed by malate dehydrogenase: A9F13_03g01100, A9F13_04g01562, A9F13_04g01815.

Other genes on the map:
- A9F13_10g00462: putative bifunctional 2-aminoadipate transaminase/aromatic-amino-acid:2-oxoglutarate transaminase [K00838; EC 2.6.1.57, 2.6.1.39, 2.6.1.27, 2.6.1.5]

Modules complete in this genome:
- Methionine salvage pathway (M00034)
- Cysteine biosynthesis, homocysteine + serine => cysteine (M00338)
- Methionine biosynthesis, aspartate => homoserine => methionine (M00017)
